One subsystem of Path2Models BMID000000142642, a genome-scale metabolic model of Methylocystis sp. (strain SC2): 17 reactions and 9 genes.
The model assigns no subsystems; reactions are grouped by the KEGG pathway of their KEGG reaction, so a group may be only a fragment of its pathway. Arrows are two-way because the pipeline did not curate directions.

1. S-adenosyl-L-methionine:3-(all-trans-octaprenyl)benzene-1,2-diol 2-O-methyltransferase, EC 2.1.1.222, 2.1.1.64
   H(+) + 2-methoxy-6-(all-trans-octaprenyl)phenol + S-adenosyl-L-homocysteine <-> S-adenosyl-L-methionine + 3-(all-trans-octaprenyl)benzene-1,2-diol  (intracellular)
   Genes: BN69_0381

2. R04987, EC 1.14.13.-
   3-(all-trans-octaprenyl)benzene-1,2-diol + H2O + NADP(+) <-> H(+) + 2-octaprenylphenol + dioxygen + NADPH  (intracellular)
   Genes: BN69_2018

3. 2-polyprenylphenol,NADPH:oxygen oxidoreductase (6-hydroxylating)
   H2O + NADP(+) + 2-Polyprenyl-6-hydroxyphenol <-> H(+) + dioxygen + 2-Polyprenylphenol + NADPH  (intracellular)
   Genes: BN69_2018

4. 4-Hydroxyphenylpyruvate:oxygen oxidoreductase (hydroxylating,decarboxylating), EC 1.13.11.27
   CO(2) + homogentisate <-> 3-(4-hydroxyphenyl)pyruvate + dioxygen  (intracellular)
   Genes: BN69_0994

5. L-tyrosine:2-oxoglutarate aminotransferase, EC 2.6.1.1, 2.6.1.5, 2.6.1.57, 2.6.1.9
   2-oxoglutarate + L-tyrosine zwitterion <-> 3-(4-hydroxyphenyl)pyruvate + L-glutamate  (intracellular)
   Genes: BN69_3541 or BN69_0657

6. R08773, EC 1.14.13.-
   H2O + 2-Polyprenyl-6-methoxy-1,4-benzoquinone <-> dioxygen + 2-Polyprenyl-6-methoxyphenol  (intracellular)
   Genes: BN69_0579

7. S-adenosyl-L-methionine:3-polyprenylcatechol 1-O-methyltransferase, EC 2.1.1.222
   H(+) + S-adenosyl-L-homocysteine + 2-Polyprenyl-6-methoxyphenol <-> S-adenosyl-L-methionine + 2-Polyprenyl-6-hydroxyphenol  (intracellular)
   Genes: BN69_0381

8. R08781, EC 2.1.1.114, 2.1.1.64
   S-adenosyl-L-homocysteine + Ubiquinone <-> S-adenosyl-L-methionine + 2-Polyprenyl-3-methyl-5-hydroxy-6-methoxy-1,4-benzoquinone  (intracellular)
   Genes: BN69_0381

9. R05614, EC 2.1.1.64
   H(+) + S-adenosyl-L-homocysteine + Ubiquinone-8 <-> S-adenosyl-L-methionine + 5-hydroxy-6-methoxy-3-methyl-2-octaprenyl-1,4-benzoquinone  (intracellular)
   Genes: BN69_0381

10. R06859, EC 2.1.1.163
   H(+) + Phylloquinone + S-adenosyl-L-homocysteine <-> S-adenosyl-L-methionine + demethylphylloquinone  (intracellular)
   Genes: BN69_2019

11. S-adenosyl-L-methione:demethylmenaquinone methyltransferase, EC 2.1.1.163
   H(+) + S-adenosyl-L-homocysteine + Menaquinone <-> S-adenosyl-L-methionine + 2-Demethylmenaquinone  (intracellular)
   Genes: BN69_2019

12. R08774, EC 2.1.1.201
   S-adenosyl-L-homocysteine + 2-Polyprenyl-3-methyl-6-methoxy-1,4-benzoquinone <-> S-adenosyl-L-methionine + 2-Polyprenyl-6-methoxy-1,4-benzoquinone  (intracellular)
   Genes: BN69_2019

13. methyltransferase, EC 2.1.1.163, 2.1.1.201
   H(+) + S-adenosyl-L-homocysteine + 2-Octaprenyl-3-methyl-6-methoxy-1,4-benzoquinone <-> S-adenosyl-L-methionine + 6-methoxy-2-octaprenyl-1,4-benzoquinone  (intracellular)
   Genes: BN69_2019

14. R04989, EC 1.14.13.-
   2-methoxy-6-(all-trans-octaprenyl)phenol + dioxygen + NADPH <-> 6-methoxy-2-octaprenyl-1,4-benzoquinone + H2O + NADP(+)  (intracellular)
   Genes: BN69_0579

15. chorismate hydroxymutase, EC 5.4.4.2, 5.4.99.6
   chorismate(2-) <-> isochorismate(2-)  (intracellular)
   Genes: BN69_2718

16. Polyisopentenylpyrolinate:4-hydroxybenzoate nonaprenyltransferase, EC 2.5.1.-, 2.5.1.39
   H(+) + diphosphate(3-) + 4-Hydroxy-3-polyprenylbenzoate <-> 4-hydroxybenzoate + all-trans-Polyprenyl diphosphate  (intracellular)
   Genes: BN69_0638

17. all-trans-octaprenyl-diphosphate:4-hydroxybenzoate 3-octaprenyltransferase, EC 2.5.1.-, 2.5.1.39
   4-hydroxybenzoate + all-trans-Octaprenyl diphosphate <-> diphosphate(3-) + 4-hydroxy-3-octaprenylbenzoate  (intracellular)
   Genes: BN69_0638

Subsystem: Ubiquinone and other terpenoid-quinone biosynthesis